Transport, Outer Membrane Porin in Photobacterium jeanii R 40508 (part 1 of 2)
Subsystem of EMBL GEMs Photobacterium jeanii R 40508, a genome-scale metabolic model of Photobacterium jeanii R 40508. It holds 199 reactions and 14 genes.
The model file names no subsystems; reactions are grouped by the subsystem or pathway that their identifiers have in BiGG, VMH, KEGG or MetaCyc, so a group may be only a fragment of its pathway.

1. (S)-Propane-1,2-diol transport via diffusion (extracellular to periplasm) (12PPDStex)
   (S)-Propane-1,2-diol [extracellular space] ⇌ (S)-Propane-1,2-diol [periplasm]
   Genes: WP_068327904.1 or WP_068328094.1 or WP_068328100.1 or WP_068331018.1 or WP_068334776.1

2. 23cAMP transport via diffusion (extracellular to periplasm) (23CAMPtex)
   2',3'-Cyclic AMP [extracellular space] ⇌ 2',3'-Cyclic AMP [periplasm]
   Genes: WP_068327904.1 or WP_068328094.1 or WP_068328100.1 or WP_068329826.1 or WP_068331018.1 or WP_068334776.1

3. 23cCMP transport via diffusion (extracellular to periplasm) (23CCMPtex)
   2',3'-Cyclic CMP [extracellular space] ⇌ 2',3'-Cyclic CMP [periplasm]
   Genes: WP_068327904.1 or WP_068328094.1 or WP_068328100.1 or WP_068329826.1 or WP_068331018.1 or WP_068334776.1

4. 23cGMP transport via diffusion (extracellular to periplasm) (23CGMPtex)
   2',3'-Cyclic GMP [extracellular space] ⇌ 2',3'-Cyclic GMP [periplasm]
   Genes: WP_068327904.1 or WP_068328094.1 or WP_068328100.1 or WP_068329826.1 or WP_068331018.1 or WP_068334776.1

5. 23cUMP transport via diffusion (extracellular to periplasm) (23CUMPtex)
   2',3'-Cyclic UMP [extracellular space] ⇌ 2',3'-Cyclic UMP [periplasm]
   Genes: WP_068327904.1 or WP_068328094.1 or WP_068328100.1 or WP_068329826.1 or WP_068331018.1 or WP_068334776.1

6. 2,3-diaminopropionate transport via diffusion (23DAPPAtex)
   2,3-diaminopropionate [extracellular space] ⇌ 2,3-diaminopropionate [periplasm]
   Genes: WP_068327904.1 or WP_068328094.1 or WP_068328100.1 or WP_068329826.1 or WP_068331018.1 or WP_068334776.1

7. D Glycerate 2 phosphate transport via diffusion extracellular to periplasm (2PGtex)
   D-Glycerate 2-phosphate [extracellular space] ⇌ D-Glycerate 2-phosphate [periplasm]
   Genes: WP_068327904.1 or WP_068328094.1 or WP_068331018.1 or WP_068334776.1 or WP_068335152.1

8. Dihydroxyphenylacetaldehyde transport via diffusion (extracellular to periplasm) (34dhpactex)
   3,4-Dihydroxyphenylacetaldehyde [extracellular space] ⇌ 3,4-Dihydroxyphenylacetaldehyde [periplasm]
   Genes: WP_068327904.1 or WP_068328094.1 or WP_068328100.1 or WP_068329826.1 or WP_068331018.1 or WP_068334776.1

9. 3AMP transport via diffusion (extracellular to periplasm) (3AMPtex)
   3'-AMP [extracellular space] ⇌ 3'-AMP [periplasm]
   Genes: WP_068327904.1 or WP_068328094.1 or WP_068328100.1 or WP_068329826.1 or WP_068331018.1 or WP_068334776.1

10. 3CMP transport via diffusion (extracellular to periplasm) (3CMPtex)
   3'-cmp [extracellular space] ⇌ 3'-cmp [periplasm]
   Genes: WP_068327904.1 or WP_068328094.1 or WP_068328100.1 or WP_068329826.1 or WP_068331018.1 or WP_068334776.1

11. 3GMP transport via diffusion (extracellular to periplasm) (3GMPtex)
   3'-GMP [extracellular space] ⇌ 3'-GMP [periplasm]
   Genes: WP_068327904.1 or WP_068328094.1 or WP_068328100.1 or WP_068329826.1 or WP_068331018.1 or WP_068334776.1

12. 3 hydroxyphenylacetic acid transport via diffusion extracellular to periplasm (3hoxpactex)
   3 Hydroxyphenylacetic acid [extracellular space] ⇌ 3 Hydroxyphenylacetic acid [periplasm]
   Genes: WP_068327904.1 or WP_068328094.1 or WP_068328100.1 or WP_068331018.1 or WP_068334776.1 or WP_068335152.1

13. LalaDgluMdap (tripeptide) transport via diffusion (extracellular to periplasm) (3PEPTtex)
   L-alanine-D-glutamate-meso-2,6-diaminoheptanedioate [extracellular space] ⇌ L-alanine-D-glutamate-meso-2,6-diaminoheptanedioate [periplasm]
   Genes: WP_068327904.1 or WP_068328094.1 or WP_068328100.1 or WP_068329826.1 or WP_068331018.1 or WP_068334776.1

14. 3 Phospho D glycerate transport via diffusion extracellular to periplasm (3PGtex)
   3-Phospho-D-glycerate [extracellular space] ⇌ 3-Phospho-D-glycerate [periplasm]
   Genes: WP_068327904.1 or WP_068328094.1 or WP_068331018.1 or WP_068334776.1 or WP_068335152.1

15. 3UMP transport via diffusion (extracellular to periplasm) (3UMPtex)
   3'-UMP [extracellular space] ⇌ 3'-UMP [periplasm]
   Genes: WP_068327904.1 or WP_068328094.1 or WP_068328100.1 or WP_068329826.1 or WP_068331018.1 or WP_068334776.1

16. LalaDgluMdapDala (pentapeptide) transport via diffusion (extracellular to periplasm) (4PEPTtex)
   L-alanine-D-glutamate-meso-2,6-diaminoheptanedioate-D-alanine [extracellular space] ⇌ L-alanine-D-glutamate-meso-2,6-diaminoheptanedioate-D-alanine [periplasm]
   Genes: WP_068327904.1 or WP_068328094.1 or WP_068328100.1 or WP_068329826.1 or WP_068331018.1 or WP_068334776.1

17. 4-aminobutyrate transport via diffusion (extracellular to periplasm) (ABUTtex)
   4-Aminobutanoate [extracellular space] ⇌ 4-Aminobutanoate [periplasm]
   Genes: WP_068327904.1 or WP_068328094.1 or WP_068328100.1 or WP_068329826.1 or WP_068331018.1 or WP_068334776.1

18. Acetaldehyde transport via diffusion (extracellular to periplasm) (ACALDtex)
   Acetaldehyde [extracellular space] ⇌ Acetaldehyde [periplasm]
   Genes: WP_068327904.1 or WP_068328094.1 or WP_068328100.1 or WP_068329826.1 or WP_068331018.1 or WP_068334776.1

19. N-acetyl-D-galactosamine 1-phosphate transport via diffusion (extracellular to periplasm) (ACGAL1Ptex)
   N-Acetyl-D-galactosamine 1-phosphate [extracellular space] ⇌ N-Acetyl-D-galactosamine 1-phosphate [periplasm]
   Genes: WP_068327904.1 or WP_068328094.1 or WP_068328100.1 or WP_068329826.1 or WP_068331018.1 or WP_068334776.1

20. N-acetyl-D-glucosamine 1-phosphate transport via diffusion (extracellular to periplasm) (ACGAM1Ptex)
   N-Acetyl-D-glucosamine 1-phosphate [extracellular space] ⇌ N-Acetyl-D-glucosamine 1-phosphate [periplasm]
   Genes: WP_068327904.1 or WP_068328094.1 or WP_068328100.1 or WP_068329826.1 or WP_068331018.1 or WP_068334776.1

21. N-Acetyl-D-glucosamine transport via diffusion (extracellular to periplasm) (ACGAtex)
   N-Acetyl-D-glucosamine [extracellular space] ⇌ N-Acetyl-D-glucosamine [periplasm]
   Genes: WP_068327904.1 or WP_068328094.1 or WP_068328100.1 or WP_068329826.1 or WP_068331018.1 or WP_068334776.1

22. O-Acetyl-L-serine transport via diffusion (extracellular to periplasm) (ACSERtex)
   O-Acetyl-L-serine [extracellular space] ⇌ O-Acetyl-L-serine [periplasm]
   Genes: WP_068327904.1 or WP_068328094.1 or WP_068328100.1 or WP_068329826.1 or WP_068331018.1 or WP_068334776.1

23. Acetate transport via diffusion (extracellular to periplasm) (ACtex)
   Acetate [extracellular space] ⇌ Acetate [periplasm]
   Genes: WP_068327870.1 or WP_068327904.1 or WP_068328094.1 or WP_068328100.1 or WP_068329826.1 or WP_068331018.1 or WP_068334187.1 or WP_068334776.1

24. Adenine transport via diffusion (extracellular to periplasm) (ADEtex)
   Adenine [extracellular space] ⇌ Adenine [periplasm]
   Genes: WP_068327904.1 or WP_068328094.1 or WP_068328100.1 or WP_068329826.1 or WP_068331018.1 or WP_068334776.1

25. Agmatine transport via diffusion (extracellular to periplasm) (AGMtex)
   Agmatine [extracellular space] ⇌ Agmatine [periplasm]
   Genes: WP_068327904.1 or WP_068328094.1 or WP_068328100.1 or WP_068329826.1 or WP_068331018.1 or WP_068334776.1

26. D-alanyl-D-alanine (DalaDala) transport via diffusion (extracellular to periplasm) (ALAALAtex)
   D-Alanyl-D-alanine [extracellular space] ⇌ D-Alanyl-D-alanine [periplasm]
   Genes: WP_068327904.1 or WP_068328094.1 or WP_068328100.1 or WP_068329826.1 or WP_068331018.1 or WP_068334776.1

27. L-alanine transport via diffusion (extracellular to periplasm) (ALAtex)
   L-Alanine [extracellular space] ⇌ L-Alanine [periplasm]
   Genes: WP_068327904.1 or WP_068328094.1 or WP_068328100.1 or WP_068329826.1 or WP_068331018.1 or WP_068334776.1

28. AMP transport via diffusion (extracellular to periplasm) (AMPtex)
   AMP [extracellular space] ⇌ AMP [periplasm]
   Genes: WP_068327904.1 or WP_068328094.1 or WP_068328100.1 or WP_068329826.1 or WP_068331018.1 or WP_068334776.1

29. GlcNAc-anhMurNAc transport via diffusion (extracellular to periplasm) (ANHGMtex)
   N-Acetyl-D-glucosamine(anhydrous)N-Acetylmuramic acid [extracellular space] ⇌ N-Acetyl-D-glucosamine(anhydrous)N-Acetylmuramic acid [periplasm]
   Genes: WP_068327904.1 or WP_068328094.1 or WP_068328100.1 or WP_068329826.1 or WP_068331018.1 or WP_068334776.1

30. L-arabinose transport via diffusion (extracellular to periplasm) (ARBtex)
   L-Arabinose [extracellular space] ⇌ L-Arabinose [periplasm]
   Genes: WP_068327904.1 or WP_068328094.1 or WP_068328100.1 or WP_068329826.1 or WP_068331018.1 or WP_068334776.1

31. Arbutin transport via diffusion (extracellular to periplasm) (ARBTtex)
   Arbutin [extracellular space] → Arbutin [periplasm]
   Genes: WP_068327904.1 or WP_068328094.1 or WP_068328100.1 or WP_068331018.1 or WP_068334776.1

32. L-arginine transport via diffusion (extracellular to periplasm) (ARGtex)
   L-Arginine [extracellular space] ⇌ L-Arginine [periplasm]
   Genes: WP_068327904.1 or WP_068328094.1 or WP_068328100.1 or WP_068329826.1 or WP_068331018.1 or WP_068334776.1

33. L-asparagine transport via diffusion (extracellular to periplasm) (ASNtex)
   L-Asparagine [extracellular space] ⇌ L-Asparagine [periplasm]
   Genes: WP_068327904.1 or WP_068328094.1 or WP_068328100.1 or WP_068329826.1 or WP_068331018.1 or WP_068334776.1

34. Arsenite transport via diffusion (extracellular to periplasm) (ASO3tex)
   Arsenite [extracellular space] ⇌ Arsenite [periplasm]
   Genes: WP_068327904.1 or WP_068328094.1 or WP_068328100.1 or WP_068329826.1 or WP_068331018.1 or WP_068334776.1

35. L-aspartate transport via diffusion (extracellular to periplasm) (ASPtex)
   L-Aspartate [extracellular space] ⇌ L-Aspartate [periplasm]
   Genes: WP_068327904.1 or WP_068328094.1 or WP_068328100.1 or WP_068329826.1 or WP_068331018.1 or WP_068334776.1

36. Butyrate transport via diffusion (extracellular to periplasm) (BUTtex)
   Butyrate (n-C4:0) [extracellular space] ⇌ Butyrate (n-C4:0) [periplasm]
   Genes: WP_068327870.1 or WP_068327904.1 or WP_068328094.1 or WP_068328100.1 or WP_068329826.1 or WP_068331018.1 or WP_068334187.1 or WP_068334776.1

37. Calcium (Ca+2) transport via diffusion (extracellular to periplasm) (CA2tex), EC 3.6.3.8
   Calcium [extracellular space] ⇌ Calcium [periplasm]
   Genes: WP_068327870.1 or WP_068327904.1 or WP_068328094.1 or WP_068328100.1 or WP_068329826.1 or WP_068331018.1 or WP_068334187.1 or WP_068334776.1

38. Cadmium (Cd+2) transport via diffusion (extracellular to periplasm) (CD2tex)
   Cadmium [extracellular space] ⇌ Cadmium [periplasm]
   Genes: WP_068327870.1 or WP_068327904.1 or WP_068328094.1 or WP_068328100.1 or WP_068329826.1 or WP_068331018.1 or WP_068334187.1 or WP_068334776.1

39. L-Cysteinylglycine transport via diffusion (extracellular to periplasm) (CGLYtex)
   Cys-Gly [extracellular space] ⇌ Cys-Gly [periplasm]
   Genes: WP_068327904.1 or WP_068328094.1 or WP_068328100.1 or WP_068329826.1 or WP_068331018.1 or WP_068334776.1

40. Choline transport via diffusion (extracellular to periplasm) (CHLtex)
   Choline [extracellular space] ⇌ Choline [periplasm]
   Genes: WP_068327904.1 or WP_068328094.1 or WP_068328100.1 or WP_068329826.1 or WP_068331018.1 or WP_068334776.1

41. Chitobiose transport via diffusion (extracellular to periplasm) (CHTBStex)
   N,N'-diacetylchitobiose [extracellular space] ⇌ N,N'-diacetylchitobiose [periplasm]
   Genes: WP_068327904.1 or WP_068328094.1 or WP_068328100.1 or WP_068331018.1 or WP_068334776.1

42. Chloride (Cl-1) transport via diffusion (extracellular to periplasm) (CLtex)
   Chloride [extracellular space] ⇌ Chloride [periplasm]
   Genes: WP_068327870.1 or WP_068327904.1 or WP_068328094.1 or WP_068328100.1 or WP_068329826.1 or WP_068331018.1 or WP_068334187.1 or WP_068334776.1

43. CMP transport via diffusion (extracellular to periplasm) (CMPtex)
   CMP [extracellular space] ⇌ CMP [periplasm]
   Genes: WP_068327904.1 or WP_068328094.1 or WP_068328100.1 or WP_068329826.1 or WP_068331018.1 or WP_068334776.1

44. Chloramphenicol transport via diffusion (extracellular to periplasm) (CMtex)
   Chloramphenicol [extracellular space] ⇌ Chloramphenicol [periplasm]
   Genes: WP_068327904.1 or WP_068328094.1 or WP_068328100.1 or WP_068331018.1 or WP_068334776.1

45. CO2 transport via diffusion (extracellular to periplasm) (CO2tex)
   CO2 [extracellular space] ⇌ CO2 [periplasm]
   Genes: WP_068327870.1 or WP_068327904.1 or WP_068328094.1 or WP_068328100.1 or WP_068329826.1 or WP_068331018.1 or WP_068334187.1 or WP_068334776.1

46. Cobalt (Co+2) transport via diffusion (extracellular to periplasm) (COBALT2tex)
   Co2+ [extracellular space] ⇌ Co2+ [periplasm]
   Genes: WP_068327870.1 or WP_068327904.1 or WP_068328094.1 or WP_068328100.1 or WP_068329826.1 or WP_068331018.1 or WP_068334187.1 or WP_068334776.1

47. Cytosine transport via diffusion (extracellular to periplasm) (CSNtex)
   Cytosine [extracellular space] ⇌ Cytosine [periplasm]
   Genes: WP_068327904.1 or WP_068328094.1 or WP_068328100.1 or WP_068329826.1 or WP_068331018.1 or WP_068334776.1

48. Copper (Cu+2) transport via diffusion (extracellular to periplasm) (CU2tex)
   Cu2+ [extracellular space] ⇌ Cu2+ [periplasm]
   Genes: WP_068327870.1 or WP_068327904.1 or WP_068328094.1 or WP_068328100.1 or WP_068329826.1 or WP_068331018.1 or WP_068334187.1 or WP_068334776.1

49. Cyanide transport via diffusion (extracellular to periplasm) (CYANtex)
   Hydrogen cyanide [extracellular space] ⇌ Hydrogen cyanide [periplasm]
   Genes: WP_068327904.1 or WP_068328094.1 or WP_068328100.1 or WP_068329826.1 or WP_068331018.1 or WP_068334776.1

50. L-cysteine transport via diffusion (extracellular to periplasm) (CYStex)
   L-Cysteine [extracellular space] ⇌ L-Cysteine [periplasm]
   Genes: WP_068327904.1 or WP_068328094.1 or WP_068328100.1 or WP_068329826.1 or WP_068331018.1 or WP_068334776.1

51. Cytidine transport via diffusion (extracellular to periplasm) (CYTDtex)
   Cytidine [extracellular space] ⇌ Cytidine [periplasm]
   Genes: WP_068327904.1 or WP_068328094.1 or WP_068328100.1 or WP_068329826.1 or WP_068331018.1 or WP_068334776.1

52. D-Alanine transport via diffusion (extracellular to periplasm) (DALAtex)
   D-Alanine [extracellular space] ⇌ D-Alanine [periplasm]
   Genes: WP_068327904.1 or WP_068328094.1 or WP_068328100.1 or WP_068329826.1 or WP_068331018.1 or WP_068334776.1

53. DAMP transport via diffusion (extracellular to periplasm) (DAMPtex)
   DAMP [extracellular space] ⇌ DAMP [periplasm]
   Genes: WP_068327904.1 or WP_068328094.1 or WP_068328100.1 or WP_068329826.1 or WP_068331018.1 or WP_068334776.1

54. D-arabinose transport via diffusion (extracellular to periplasm) (DARBtex)
   D Arabinose [extracellular space] ⇌ D Arabinose [periplasm]
   Genes: WP_068327904.1 or WP_068328094.1 or WP_068328100.1 or WP_068331018.1 or WP_068334776.1 or WP_068335152.1

55. Decanoate transport via diffusion (extracellular to periplasm) (DCAtex)
   Decanoate (n-C10:0) [extracellular space] ⇌ Decanoate (n-C10:0) [periplasm]
   Genes: WP_068327904.1 or WP_068328094.1 or WP_068328100.1 or WP_068329826.1 or WP_068331018.1 or WP_068334776.1

56. DCMP transport via diffusion (extracellular to periplasm) (DCMPtex)
   DCMP [extracellular space] ⇌ DCMP [periplasm]
   Genes: WP_068327904.1 or WP_068328094.1 or WP_068328100.1 or WP_068329826.1 or WP_068331018.1 or WP_068334776.1

57. 2-dehydro-3-deoxy-D-gluconate transport via diffusion (extracellular to periplasm) (DDGLCNtex)
   2-Dehydro-3-deoxy-D-gluconate [extracellular space] ⇌ 2-Dehydro-3-deoxy-D-gluconate [periplasm]
   Genes: WP_068327904.1 or WP_068328094.1 or WP_068328100.1 or WP_068329826.1 or WP_068331018.1 or WP_068334776.1

58. DGMP transport via diffusion (extracellular to periplasm) (DGMPtex)
   DGMP [extracellular space] ⇌ DGMP [periplasm]
   Genes: WP_068327904.1 or WP_068328094.1 or WP_068328100.1 or WP_068329826.1 or WP_068331018.1 or WP_068334776.1

59. Deoxyguanosine transport via diffusion (extracellular to periplasm) (DGSNtex)
   Deoxyguanosine [extracellular space] ⇌ Deoxyguanosine [periplasm]
   Genes: WP_068327904.1 or WP_068328094.1 or WP_068328100.1 or WP_068329826.1 or WP_068331018.1 or WP_068334776.1

60. DIMP transport via diffusion (extracellular to periplasm) (DIMPtex)
   DIMP [extracellular space] ⇌ DIMP [periplasm]
   Genes: WP_068327904.1 or WP_068328094.1 or WP_068328100.1 or WP_068329826.1 or WP_068331018.1 or WP_068334776.1

61. Deoxyinosine transport via diffusion (extracellular to periplasm) (DINStex)
   Deoxyinosine [extracellular space] ⇌ Deoxyinosine [periplasm]
   Genes: WP_068327904.1 or WP_068328094.1 or WP_068328100.1 or WP_068329826.1 or WP_068331018.1 or WP_068334776.1

62. D-lactate transport via diffusion (extracellular to periplasm) (D_LACtex)
   D-Lactate [extracellular space] ⇌ D-Lactate [periplasm]
   Genes: WP_068327904.1 or WP_068328094.1 or WP_068328100.1 or WP_068329826.1 or WP_068331018.1 or WP_068334776.1

63. Dimethyl sulfoxide transport via diffusion (extracellular to periplasm) (DMSOtex)
   Dimethyl sulfoxide [extracellular space] ⇌ Dimethyl sulfoxide [periplasm]
   Genes: WP_068327904.1 or WP_068328094.1 or WP_068328100.1 or WP_068329826.1 or WP_068331018.1 or WP_068334776.1

64. Dimethyl sulfide transport via diffusion (extracellular to periplasm) (DMStex)
   Dimethyl sulfide [extracellular space] ⇌ Dimethyl sulfide [periplasm]
   Genes: WP_068327904.1 or WP_068328094.1 or WP_068328100.1 or WP_068329826.1 or WP_068331018.1 or WP_068334776.1

65. Dopamine transport via diffusion (extracellular to periplasm) (DOPAtex)
   Dopamine [extracellular space] ⇌ Dopamine [periplasm]
   Genes: WP_068327904.1 or WP_068328094.1 or WP_068328100.1 or WP_068329826.1 or WP_068331018.1 or WP_068334776.1

66. Doxorubicin transport via diffusion (extracellular to periplasm) (DOXRBCNtex)
   Doxorubicin [extracellular space] ⇌ Doxorubicin [periplasm]
   Genes: WP_068327904.1 or WP_068328094.1 or WP_068328100.1 or WP_068331018.1 or WP_068334776.1

67. DTMP transport via diffusion (extracellular to periplasm) (DTMPtex)
   DTMP [extracellular space] ⇌ DTMP [periplasm]
   Genes: WP_068327904.1 or WP_068328094.1 or WP_068328100.1 or WP_068329826.1 or WP_068331018.1 or WP_068334776.1

68. DUMP transport via diffusion (extracellular to periplasm) (DUMPtex)
   DUMP [extracellular space] ⇌ DUMP [periplasm]
   Genes: WP_068327904.1 or WP_068328094.1 or WP_068328100.1 or WP_068329826.1 or WP_068331018.1 or WP_068334776.1

69. Ethanolamine transport via diffusion (extracellular) (ETHAtex)
   Ethanolamine [extracellular space] ⇌ Ethanolamine [periplasm]
   Genes: WP_068327904.1 or WP_068328094.1 or WP_068328100.1 or WP_068329826.1 or WP_068331018.1 or WP_068334776.1

70. Ethanol transport via diffusion (extracellular to periplasm) (ETOHtex)
   Ethanol [extracellular space] ⇌ Ethanol [periplasm]
   Genes: WP_068327870.1 or WP_068327904.1 or WP_068328094.1 or WP_068328100.1 or WP_068329826.1 or WP_068331018.1 or WP_068334187.1 or WP_068334776.1

71. Formaldehyde transport via diffusion (extracellular to periplasm) (FALDtex)
   Formaldehyde [extracellular space] ⇌ Formaldehyde [periplasm]
   Genes: WP_068327904.1 or WP_068328094.1 or WP_068328100.1 or WP_068329826.1 or WP_068331018.1 or WP_068334776.1

72. Iron (II) transport via diffusion (extracellular to periplasm) (FE2tex)
   Fe2+ [extracellular space] ⇌ Fe2+ [periplasm]
   Genes: WP_068327870.1 or WP_068327904.1 or WP_068328094.1 or WP_068328100.1 or WP_068329826.1 or WP_068331018.1 or WP_068334187.1 or WP_068334776.1

73. Iron (III) transport via diffusion (extracellular to periplasm) (FE3tex)
   Fe3+ [extracellular space] ⇌ Fe3+ [periplasm]
   Genes: WP_068327870.1 or WP_068327904.1 or WP_068328094.1 or WP_068328100.1 or WP_068329826.1 or WP_068331018.1 or WP_068334187.1 or WP_068334776.1

74. Formamide transport via diffusion extracellular to periplasm (FOAMtex)
   Formamide [extracellular space] ⇌ Formamide [periplasm]
   Genes: WP_068327904.1 or WP_068328094.1 or WP_068331018.1 or WP_068334776.1 or WP_068335152.1

75. Formate transport via diffusion (extracellular to periplasm) (FORtex)
   Formate [extracellular space] ⇌ Formate [periplasm]
   Genes: WP_068327870.1 or WP_068327904.1 or WP_068328094.1 or WP_068328100.1 or WP_068329826.1 or WP_068331018.1 or WP_068334187.1 or WP_068334776.1

76. D-fructose transport via diffusion (extracellular to periplasm) (FRUtex)
   D-Fructose [extracellular space] ⇌ D-Fructose [periplasm]
   Genes: WP_068327904.1 or WP_068328094.1 or WP_068328100.1 or WP_068329826.1 or WP_068331018.1 or WP_068334776.1

77. D-fructuronate transport via diffusion (extracellular) (FRUURtex)
   D-Fructuronate [extracellular space] ⇌ D-Fructuronate [periplasm]
   Genes: WP_068327904.1 or WP_068328094.1 or WP_068328100.1 or WP_068329826.1 or WP_068331018.1 or WP_068334776.1

78. Fumarate transport via diffusion (extracellular to periplasm) (FUMtex)
   Fumarate [extracellular space] ⇌ Fumarate [periplasm]
   Genes: WP_068327904.1 or WP_068328094.1 or WP_068328100.1 or WP_068329826.1 or WP_068331018.1 or WP_068334776.1

79. Fusidic acid transport via diffusion (extracellular to periplasm) (FUSAtex)
   Fusidic acid [extracellular space] ⇌ Fusidic acid [periplasm]
   Genes: WP_068327904.1 or WP_068328094.1 or WP_068328100.1 or WP_068331018.1 or WP_068334776.1

80. D-glucose 1-phosphate transport via diffusion (G1Ptex)
   D-Glucose 1-phosphate [extracellular space] ⇌ D-Glucose 1-phosphate [periplasm]
   Genes: WP_068327904.1 or WP_068328094.1 or WP_068328100.1 or WP_068329826.1 or WP_068331018.1 or WP_068334776.1

81. Glycero-3-phosphocholine transport via diffusion (extracellular to periplasm) (G3PCtex)
   Sn-Glycero-3-phosphocholine [extracellular space] ⇌ Sn-Glycero-3-phosphocholine [periplasm]
   Genes: WP_068327904.1 or WP_068328094.1 or WP_068328100.1 or WP_068329826.1 or WP_068331018.1 or WP_068334776.1

82. Glycero-3-phosphoethanolamine transport via diffusion (extracellular to periplasm) (G3PEtex)
   Sn-Glycero-3-phosphoethanolamine [extracellular space] ⇌ Sn-Glycero-3-phosphoethanolamine [periplasm]
   Genes: WP_068327904.1 or WP_068328094.1 or WP_068328100.1 or WP_068329826.1 or WP_068331018.1 or WP_068334776.1

83. Glycerophoglycerol transport via diffusion (extracellular to periplasm) (G3PGtex)
   Glycerophosphoglycerol [extracellular space] ⇌ Glycerophosphoglycerol [periplasm]
   Genes: WP_068327904.1 or WP_068328094.1 or WP_068328100.1 or WP_068329826.1 or WP_068331018.1 or WP_068334776.1

84. Glycero-3-phospho-1-inositol transport via diffusion (extracellular to periplasm) (G3PItex)
   Sn-Glycero-3-phospho-1-inositol [extracellular space] ⇌ Sn-Glycero-3-phospho-1-inositol [periplasm]
   Genes: WP_068327904.1 or WP_068328094.1 or WP_068328100.1 or WP_068329826.1 or WP_068331018.1 or WP_068334776.1

85. Glycerophosphserine transport via diffusion (extracellular to periplasm) (G3PStex)
   Glycerophosphoserine [extracellular space] ⇌ Glycerophosphoserine [periplasm]
   Genes: WP_068327904.1 or WP_068328094.1 or WP_068328100.1 or WP_068329826.1 or WP_068331018.1 or WP_068334776.1

86. D-galactose 1-phosphate transport via diffusion (extracellular to periplasm) (GAL1Ptex)
   Alpha-D-Galactose 1-phosphate [extracellular space] ⇌ Alpha-D-Galactose 1-phosphate [periplasm]
   Genes: WP_068327904.1 or WP_068328094.1 or WP_068328100.1 or WP_068329826.1 or WP_068331018.1 or WP_068334776.1

87. Beta D-galactose transport via diffusion (extracellular to periplasm) (GALBDtex)
   Beta D-Galactose [extracellular space] ⇌ Beta D-Galactose [periplasm]
   Genes: WP_068327904.1 or WP_068328094.1 or WP_068328100.1 or WP_068329826.1 or WP_068331018.1 or WP_068334776.1

88. D-galactose transport via diffusion (extracellular to periplasm) (GALtex)
   D-Galactose [extracellular space] ⇌ D-Galactose [periplasm]
   Genes: WP_068327904.1 or WP_068328094.1 or WP_068328100.1 or WP_068329826.1 or WP_068331018.1 or WP_068334776.1

89. Galactitol transport via diffusion (extracellular to periplasm) (GALTtex)
   Galactitol [extracellular space] ⇌ Galactitol [periplasm]
   Genes: WP_068327904.1 or WP_068328094.1 or WP_068328100.1 or WP_068329826.1 or WP_068331018.1 or WP_068334776.1

90. D-gluconate transport via diffusion (extracellular to periplasm) (GLCNtex)
   D-Gluconate [extracellular space] ⇌ D-Gluconate [periplasm]
   Genes: WP_068327904.1 or WP_068328094.1 or WP_068328100.1 or WP_068329826.1 or WP_068331018.1 or WP_068334776.1

91. Glucose transport via diffusion (extracellular to periplasm) (GLCtex)
   D-Glucose [extracellular space] ⇌ D-Glucose [periplasm]
   Genes: WP_068327904.1 or WP_068328094.1 or WP_068328100.1 or WP_068329826.1 or WP_068331018.1 or WP_068334776.1 or WP_068335309.1

92. D-glucuronate 1-phosphate transport via diffusion (extracellular to periplasm) (GLCUR1Ptex)
   D-Glucuronate 1-phosphate [extracellular space] ⇌ D-Glucuronate 1-phosphate [periplasm]
   Genes: WP_068327904.1 or WP_068328094.1 or WP_068328100.1 or WP_068329826.1 or WP_068331018.1 or WP_068334776.1

93. D-glucuronat transport via diffusion (extracellular to periplasm) (GLCURtex)
   D-Glucuronate [extracellular space] ⇌ D-Glucuronate [periplasm]
   Genes: WP_068327870.1 or WP_068327904.1 or WP_068328094.1 or WP_068328100.1 or WP_068329826.1 or WP_068331018.1 or WP_068334187.1 or WP_068334776.1

94. L-glutamine transport via diffusion (extracellular to periplasm) (GLNtex)
   L-Glutamine [extracellular space] ⇌ L-Glutamine [periplasm]
   Genes: WP_068327904.1 or WP_068328094.1 or WP_068328100.1 or WP_068329826.1 or WP_068331018.1 or WP_068334776.1

95. L-glutamate transport via diffusion (extracellular to periplasm) (GLUtex)
   L-Glutamate [extracellular space] ⇌ L-Glutamate [periplasm]
   Genes: WP_068327904.1 or WP_068328094.1 or WP_068328100.1 or WP_068329826.1 or WP_068331018.1 or WP_068334776.1

96. Glyceraldehyde transport via diffusion (extracellular to periplasm) (GLYALDtex)
   D-Glyceraldehyde [extracellular space] ⇌ D-Glyceraldehyde [periplasm]
   Genes: WP_068327904.1 or WP_068328094.1 or WP_068328100.1 or WP_068329826.1 or WP_068331018.1 or WP_068334776.1

97. Glycine betaine transport via diffusion (extracellular to periplasm) (GLYBtex)
   Glycine betaine [extracellular space] ⇌ Glycine betaine [periplasm]
   Genes: WP_068327904.1 or WP_068328094.1 or WP_068328100.1 or WP_068329826.1 or WP_068331018.1 or WP_068334776.1

98. Glycerol-2-phosphate transport via diffusion (extracellular to periplasm) (GLYC2Ptex)
   Glycerol 2-phosphate [extracellular space] ⇌ Glycerol 2-phosphate [periplasm]
   Genes: WP_068327904.1 or WP_068328094.1 or WP_068328100.1 or WP_068329826.1 or WP_068331018.1 or WP_068334776.1

99. Glycerol-3-phosphate transport via diffusion (extracellular to periplasm) (GLYC3Ptex)
   Glycerol 3-phosphate [extracellular space] ⇌ Glycerol 3-phosphate [periplasm]
   Genes: WP_068327904.1 or WP_068328094.1 or WP_068328100.1 or WP_068329826.1 or WP_068331018.1 or WP_068334776.1